NAD biosynthesis in Cedecea neteri SSMD04

Genome GCF_000757825.1 (Gammaproteobacteria); 9 of 9 orthologous groups present.

- NadB, Aspartate oxidase (COG0029; EC 1.4.3.16): JT31_RS17045 (WP_038483251.1, 538 aa)
  L-aspartate + O2 = iminosuccinate + H2O2
- NadA, Quinolinate synthase (COG0379; EC 2.5.1.72): JT31_RS05950 (WP_038482836.1, 353 aa)
  iminosuccinate + dihydroxyacetone phosphate = quinolinate + phosphate + 2 H2O + H(+)
- NadC, Nicotinate-nucleotide pyrophosphorylase (COG0157; EC 2.4.2.19): JT31_RS08475 (WP_038475535.1, 296 aa)
  nicotinate beta-D-ribonucleotide + CO2 + diphosphate = quinolinate + 5-phospho-alpha-D-ribose 1-diphosphate + 2 H(+)
- PncB, Nicotinate phosphoribosyltransferase (COG1488; EC 6.3.4.21): JT31_RS04910 (WP_038482803.1, 400 aa)
  5-phospho-alpha-D-ribose 1-diphosphate + nicotinate + ATP + H2O = nicotinate beta-D-ribonucleotide + ADP + phosphate + diphosphate
- NadD, Nicotinate mononucleotide adenylyltransferase (COG1057; EC 2.7.7.18): JT31_RS06330 (WP_038474717.1, 215 aa)
  nicotinate beta-D-ribonucleotide + ATP + H(+) = deamido-NAD(+) + diphosphate
- NadE, NAD+ synthase (COG0171; EC 6.3.1.5): JT31_RS03540 (WP_038473368.1, 275 aa)
  deamido-NAD(+) + NH4(+) + ATP = AMP + diphosphate + NAD(+) + H(+)
- NadR, Nicotinamide mononucleotide adenylyltransferase (COG1056; EC 2.7.7.1): JT31_RS08995 (WP_038475755.1, 410 aa)
  beta-nicotinamide D-ribonucleotide + ATP + H(+) = diphosphate + NAD(+)
- PncC, Nicotinamide mononucleotide deamidase (COG1546; EC 3.5.1.42): JT31_RS16520 (WP_038479522.1, 169 aa)
  beta-nicotinamide D-ribonucleotide + H2O = nicotinate beta-D-ribonucleotide + NH4(+)
- NadR3, Ribosylnicotinamide kinase (COG3172; EC 2.7.1.22): JT31_RS08995 (WP_038475755.1, 410 aa)
  beta-nicotinamide D-riboside + ATP = beta-nicotinamide D-ribonucleotide + ADP + H(+)
